Organism: Mus musculus (translated from human by orthology)
Evidence: text mining, prediction, high-throughput screens or automatic expansion of pathway diagrams; not curated as such by hand

Text-mined or predicted regulation:
- Transcription factors without a cited paper, each regulates transcription of [this gene product]: Ctcf, Spi1, Stat1 [PAZAR, DoRothEA confidence D]; Srebf1 [ReMap, DoRothEA confidence D]

Target: Orc4
Identifier: O88708
Protein name: Origin recognition complex subunit 4